Pathway: Tryptophan metabolism - Vermiphilus pyriformis
KEGG pathway vpm00380
Organism: Vermiphilus pyriformis (Prokaryotes > Bacteria > Bacteria incertae sedis > Vermiphilus)
The steps and any description are KEGG's general ones. This genome's genes are matched to them by orthology.
Class: Metabolism > Amino acid metabolism

Reactions
  L-Formylkynurenine => L-Kynurenine. L-Formylkynurenine + H2O <=> Formate + L-Kynurenine (R01959, EC 3.5.1.9). Catalysed by arylformamidase: KG892_03990.
  Formylanthranilate => Anthranilate. Formylanthranilate + H2O <=> Formate + Anthranilate (R00988, EC 3.5.1.9). Catalysed by arylformamidase: KG892_03990.
  5-Hydroxy-N-formylkynurenine => 5-Hydroxykynurenine. 5-Hydroxy-N-formylkynurenine + H2O <=> 5-Hydroxykynurenine + Formate (R04911, EC 3.5.1.9). Catalysed by arylformamidase: KG892_03990.
